One subsystem of Path2Models BMID000000141739, a genome-scale metabolic model of Coprinopsis cinerea (strain Okayama-7 / 130 / ATCC MYA-4618 / FGSC 9003): 13 reactions and 15 genes.
The model assigns no subsystems; reactions are grouped by the KEGG pathway of their KEGG reaction, so a group may be only a fragment of its pathway. Arrows are two-way because the pipeline did not curate directions.

1. 4-aminobutanal:NAD+ 1-oxidoreductase, EC 1.2.1.-, 1.2.1.19, 1.2.1.3
   H2O + 4-ammoniobutanal + NAD(+) <-> 2 H(+) + NADH(2-) + 4-aminobutanoate  (intracellular)
   Genes: CC1G_05826 or CC1G_06909 or CC1G_14615

2. 3-Oxopropanoate:NAD+ oxidoreductase (decarboxylating, CoA-acetylating), EC 1.2.1.-, 1.2.1.18, 1.2.1.27
   CoA + 3-oxopropanoate + NAD(+) <-> NADH(2-) + CO(2) + acetyl-CoA(4-)  (intracellular)
   Genes: CC1G_01738

3. 3-Oxopropanoate:NADP+ oxidoreductase (decarboxylating, CoA-acetylating), EC 1.2.1.-, 1.2.1.18
   CO(2) + acetyl-CoA(4-) + NADPH <-> CoA + 3-oxopropanoate + NADP(+)  (intracellular)
   Genes: CC1G_01738

4. beta-alanine:2-oxoglutarate aminotransferase, EC 2.6.1.19, 2.6.1.55
   3-oxopropanoate + L-glutamate <-> beta-alanine zwitterion + 2-oxoglutarate  (intracellular)
   Genes: CC1G_08078

5. (R)-Pantoate:beta-alanine ligase (AMP-forming), EC 6.3.2.1
   H(+) + diphosphate(3-) + AMP + (R)-pantothenate <-> beta-alanine zwitterion + ATP + (R)-pantoate  (intracellular)
   Genes: CC1G_00821

6. L-aspartate 1-carboxy-lyase (beta-alanine-forming), EC 4.1.1.11, 4.1.1.15
   H(+) + L-aspartate(1-) <-> CO(2) + beta-alanine zwitterion  (intracellular)
   Genes: CC1G_03790 or CC1G_05236

7. 3-aminopropanal:NAD+ oxidoreductase, EC 1.2.1.-, 1.2.1.19, 1.2.1.3, 1.2.1.5, 1.2.1.8
   H2O + 3-ammoniopropanal + NAD(+) <-> 2 H(+) + NADH(2-) + beta-alanine zwitterion  (intracellular)
   Genes: CC1G_05826 or CC1G_06909 or CC1G_14615

8. L-Alanine:3-oxopropanoate aminotransferase, EC 2.6.1.18
   3-oxopropanoate + L-alanine zwitterion <-> beta-alanine zwitterion + pyruvate  (intracellular)
   Genes: CC1G_08078

9. S-adenosylmethioninamine:spermidine 3-aminopropyltransferase, EC 2.5.1.16, 2.5.1.22
   H(+) + 5'-S-methyl-5'-thioadenosine + spermine(4+) <-> spermidine(3+) + S-adenosylmethioninaminium  (intracellular)
   Genes: CC1G_05582

10. Propanoyl-CoA:(acceptor) 2,3-oxidoreductase, EC 1.3.8.7, 1.3.99.3
   H(+) + propionyl-CoA(4-) + FAD <-> H(+) + FADH2 + acryloyl-CoA(4-)  (intracellular)
   Genes: CC1G_00086

11. 3-Hydroxypropionyl-CoA hydro-lyase, EC 4.2.1.116, 4.2.1.17
   H2O + acryloyl-CoA(4-) <-> 3-hydroxypropanoyl-CoA(4-)  (intracellular)
   Genes: CC1G_02051

12. R03158, EC 3.1.2.4
   H(+) + CoA + 3-hydroxypropanoate <-> 3-hydroxypropanoyl-CoA(4-) + H2O  (intracellular)
   Genes: CC1G_01111

13. primary-amine oxidase, EC 1.4.3.21, 1.4.3.22, 1.4.3.6
   H2O + propane-1,3-diamine + dioxygen <-> NH4(+) + hydrogen peroxide + 3-ammoniopropanal  (intracellular)
   Genes: CC1G_00597 or CC1G_06947 or CC1G_11177

Genes: CC1G_05826, CC1G_06909, CC1G_14615, CC1G_05582, CC1G_00086, CC1G_02051, CC1G_01111, CC1G_01738, CC1G_08078, CC1G_00821, CC1G_03790, CC1G_05236, CC1G_00597, CC1G_06947, CC1G_11177

Subsystem: beta-Alanine metabolism